EMBL GEMs Hyphomicrobium facile DSM 1565: Lysine metabolism
Organism: Hyphomicrobium facile DSM 1565
16 reactions and 8 genes.
The model file names no subsystems; reactions are grouped by the subsystem or pathway that their identifiers have in BiGG, VMH, KEGG or MetaCyc, so a group may be only a fragment of its pathway.

1. Lysine oxygenase (LYSMO), EC 1.13.12.2
   L-Lysine + O2 -> CO2 + H+ + H2O + 5-Aminopentanamide  (cytosol)

2. APENTAMAH, EC 3.5.1.30
   H2O + 5-Aminopentanamide -> 5-Aminopentanoate + Ammonia  (cytosol)
   Genes: WP_092868358.1

3. 5-aminopentanoate:2-oxoglutarate aminotransferase (APTNAT), EC 2.6.1.48
   2-Oxoglutarate + 5-Aminopentanoate <-> L-Glutamate + 5-Oxopentanoate  (cytosol)

4. 2 aminoadipate transaminase (AATA), EC 2.6.1.39
   L-Glutamate + 2 Oxoadipate <-> 2-Oxoglutarate + L 2 Aminoadipate  (cytosol)

5. Glutarate-semialdehyde:NAD+ oxidoreductase (OXPTNDH), EC 1.2.1.20
   H2O + NAD+ + 5-Oxopentanoate -> 2 H+ + NADH + Glutarate  (cytosol)
   Genes: WP_013214405.1 or WP_092867384.1

6. Glutaryl-CoA synthetase (GLCOAS), EC 6.2.1.6
   ATP + CoA + Glutarate -> ADP + Phosphate + Glutaryl-CoA  (cytosol)
   Genes: WP_092868727.1

7. Glutaryl-CoA dehydrogenase (citosol) (GLUTCOADHc), EC 1.3.99.7
   FAD + H+ + Glutaryl-CoA -> Crotonoyl-CoA + CO2 + FADH2  (cytosol)
   Genes: WP_092862984.1

8. Lysine racemase (LYSRC), EC 5.1.1.9
   L-Lysine <-> D-Lysine  (cytosol)

9. D Lysinepyruvate aminotransferase (DLYSPYRAT)
   Pyruvate + D-Lysine <-> D-Alanine + 6-Amino-2-oxohexanoate  (cytosol)

10. PPD2CSPp spontaneous cyclization reaction (AOXHEXCYCL)
   6-Amino-2-oxohexanoate <-> H2O + Delta1-Piperideine-2-carboxylate  (cytosol)

11. L PipecolateNADP 2 oxidoreductase (1PPDCRc), EC 1.5.1.21
   H+ + NADPH + Delta1-Piperideine-2-carboxylate -> NADP+ + L-Pipecolate  (cytosol)

12. L Pipecolateoxygen 1 6 oxidoreductase (LPCOXc), EC 1.5.3.7
   O2 + L-Pipecolate -> H+ + Hydrogen peroxide + 2,3,4,5-Tetrahydropyridine-2-carboxylate  (cytosol)
   Genes: WP_092867825.1

13. AAPSAS (AADSACYCL), EC 1.2.1.31, 1.4.1.18
   H+ + H2O + 2,3,4,5-Tetrahydropyridine-2-carboxylate <-> L 2 Aminoadipate 6 semialdehyde  (cytosol)

14. L-aminoadipate-semialdehyde dehydrogenase (NADH) (AASAD3), EC 1.2.1.31
   H2O + NAD+ + L 2 Aminoadipate 6 semialdehyde -> 2 H+ + NADH + L 2 Aminoadipate  (cytosol)

15. 2 Oxoadipatelipoamde 2 oxidoreductase decarboxylating and acceptor succinylating (OXOADLR), EC 1.2.4.2
   H+ + 2 Oxoadipate + Lipoamide -> CO2 + S-Glutaryldihydrolipoamide  (cytosol)
   Genes: WP_092868725.1

16. Glutaryl CoAdihydrolipoamide S succinyltransferase (GLCOASYNT), EC 2.3.1.61
   CoA + S-Glutaryldihydrolipoamide -> Dihydrolipoamide + Glutaryl-CoA  (cytosol)
   Genes: WP_092868726.1

Genes: WP_092868358.1, WP_092868727.1, WP_092868726.1, WP_092862984.1, WP_092867825.1, WP_092868725.1, WP_013214405.1, WP_092867384.1